Threonine biosynthesis in Lichenihabitans psoromatis PAMC 29148

Genome GCF_004323635.1 (Alphaproteobacteria); 2 of 3 orthologous groups present.

- SrkA, Homoserine kinase (COG2334; EC 2.7.1.39): EY713_RS02280 (WP_131113377.1, 321 aa), EY713_RS02935 (WP_131113484.1, 363 aa)
- ThrC, Threonine synthase (COG0498; EC 4.2.3.1): EY713_RS21495 (WP_131119021.1, 471 aa)
Not found in this genome: ThrB (COG0083)
